Organism: Deinococcus hopiensis KR-140. Proteins placed by automatic annotation (unreviewed entries).

Other members. Genes: SAMN00790413_05560 (A0A1W1UHD8), SAMN00790413_05561 (A0A1W1UHG8), SAMN00790413_05563 (A0A1W1UHH2), SAMN00790413_01493 (A0A1W1VFQ5)

Pathway: alginate biosynthesis (glycan biosynthesis) in Deinococcus hopiensis KR-140.
